FAD biosynthesis in Blautia luti

Class: Cofactor biosynthesis. Proteins placed by automatic annotation (unreviewed entries).

Sub-pathway: FAD from FMN
Step 1 of 1: FAD synthase (EC 2.7.7.2); riboflavin kinase (EC 2.7.1.26). Genes: ribF (RSSSTS7063_01546, A0A564W7W8)
  FMN + ATP + H(+) = FAD + diphosphate [RHEA:17237]
  riboflavin + ATP = FMN + ADP + H(+) [RHEA:14357]
